Pathway: pyrimidine metabolic pathway
Species: Rattus rattus
Database: Rat Genome Database Pathway Ontology annotations
Description: Those metabolic reactions involved in the synthesis, utilization and/or degradation of pyrimidines. Cytosine, thymine and uracil - the nucleobases found in nucleic acids, are pyrimidine derivatives.
Identifier: PW:0000032
Parent terms: is a nucleotide metabolic pathway
Child terms with annotated genes: pyrimidine biosynthetic pathway (12); pyrimidine degradation pathway (1)
Evidence codes: ISO sequence orthology

Genes annotated directly (6):
- Dpys (dihydropyrimidinase): ISO from SMPDB; ISO PMID:7626590
- Dhfr (dihydrofolate reductase): ISO PMID:11502523
- Dpyd (dihydropyrimidine dehydrogenase): ISO from SMPDB; ISO PMID:7626590
- Dut (deoxyuridine triphosphatase): ISO from SMPDB; ISO PMID:3032103
- Tyms (thymidylate synthetase): ISO from SMPDB; ISO PMID:9894005
- Upb1 (beta-ureidopropionase 1): ISO from SMPDB; ISO PMID:7626590

Genes annotated directly: ISO from SMPDB (19):
Ak3, Cad, Cant1, Cda, Cmpk2, Ctps1, Dctd, Dhodh, Gda, Itpa, Nme6, Nt5c2, Rrm2, Rrm2b, Tk1, Tymp, Uckl1, Umps, Upp2

Further genes annotated to more specific terms (6):
- Nme2 (NME/NM23 nucleoside diphosphate kinase 2)
- Nme1 (NME/NM23 nucleoside diphosphate kinase 1)
- Nme4 (NME/NM23 nucleoside diphosphate kinase 4)
- Nme3 (NME/NM23 nucleoside diphosphate kinase 3)
- Cmpk1 (cytidine/uridine monophosphate kinase 1)
- Ctps2 (CTP synthase 2)
